Gut microbiome atlas model msp_0780: Starch and sucrose metabolism
Organism: unclassified Lachnoclostridium (metagenomic species pangenome msp_0780)
16 reactions.
The model file names no subsystems; reactions are grouped by the subsystem or pathway that their identifiers have in BiGG, VMH, KEGG or MetaCyc, so a group may be only a fragment of its pathway.

- H2O + CELB -> 2 beta-D-Glucose in the cytosol. beta-D-Glucoside glucohydrolase (EC 3.2.1.21), no gene assigned.
- H2O + CELB -> 2 D-Glucose in the cytosol. 1,4-beta-D-Glucan glucohydrolase (EC 3.2.1.74, 3.2.1.21), no gene assigned.
- Maltose + Amylotriose <-> D-Glucose + Maltotetraose in the cytosol. Amylomaltase (maltotriose) (EC 2.4.1.25), no gene assigned.
- Maltose + Maltotetraose <-> D-Glucose + Maltopentaose in the cytosol. Amylomaltase (maltotetraose) (EC 2.4.1.25), no gene assigned.
- Maltose + Maltopentaose <-> D-Glucose + Maltohexaose in the cytosol. Amylomaltase (maltopentaose) (EC 2.4.1.25), no gene assigned.
- H+ + UDPglucuronate <-> CO2 + UDP-xylose in the cytosol. UDP-D-glucuronate carboxy-lyase (EC 4.1.1.35), no gene assigned.
- UDPglucuronate <-> UDPgalacturonate in the cytosol. UDPglucuronate 4-epimerase (EC 5.1.3.6), no gene assigned.
- H+ + Sucrose + Protein N-pros-phosphohistidine -> 6-Phosphosucrose + Protein histidine in the cytosol. Protein-N(pai)-phosphohistidine:sugar N(pai)-phosphotransferase (EC 2.7.1.69), no gene assigned.
- Phosphate + H+ + Starch <-> Glucose-1-phosphate + Amylose in the cytosol. 1,4-alpha-D-Glucan:orthophosphate alpha-D-glucosyltransferase (EC 2.4.1.1), no gene assigned.
- ATP + Glucose-1-phosphate <-> PPi + ADPglucose in the cytosol. ATP:alpha-D-glucose-1-phosphate adenyltransferase (EC 2.7.7.27), no gene assigned.
- CTP + Glucose-1-phosphate <-> PPi + CDP-glucose in the cytosol. CTP:D-glucose-1-phosphate cytidylyltransferase (EC 2.7.7.33), no gene assigned.
- H2O + Cyclomaltodextrin -> Maltodextrin in the cytosol. Cyclomaltodextrin dextrin-hydrolase (decyclizing) (EC 3.2.1.54), no gene assigned.
- H2O + D-Glucoside -> D-Glucose + ROH in the cytosol. D-Glucoside glucohydrolase (EC 3.2.1.21), no gene assigned.
- Starch -> 4 D-Glucose + Maltose in the cytosol. 1,4-alpha-D-Glucan maltohydrolase (EC 3.2.1.2), no gene assigned.
- H2O + Maltose -> 2 D-Glucose in the cytosol. alpha-D-Glucoside glucohydrolase (EC 3.2.1.20), no gene assigned.
- H+ + Maltose + Protein N-pros-phosphohistidine -> maltose-6-phosphate + Protein histidine in the cytosol. Protein-N(pai)-phosphohistidine:sugar N(pai)-phosphotransferase (EC 2.7.1.69), no gene assigned.